Organism: Ophiostoma piceae UAMH 11346. Proteins placed by automatic annotation (unreviewed entries).

Other members. Genes: F503_02239 (S3CXC2)

Pathway: D-xylose degradation (carbohydrate metabolism) in Ophiostoma piceae UAMH 11346.
